Organism: Homo sapiens

Components:
NICOL1 (NELL2-interacting cell ontogeny regulator 1, UniProt Q5BLP8)
LRRC55 (Leucine-rich repeat-containing protein 55, UniProt Q6ZSA7)
SLC38A12 (Putative sodium-coupled neutral amino acid transporter 12, UniProt Q8NE00)
C1orf159 (Uncharacterized protein C1orf159, UniProt Q96HA4)

hu.MAP: huMAP3_09983.1
Evidence: machine learning method evidence used in automatic assertion (ECO:0008004)

Complex: Predicted complex C1orf159-LRRC55-NICOL1-SLC38A12
Complex Portal accession: CPX-14805